Organism: Comamonas thiooxydans. Proteins placed by automatic annotation (unreviewed entries).

Sub-pathway: dUMP from dCTP (dUTP route)
Step 1 of 2: dCTP deaminase (EC 3.5.4.13). Genes: dcd (P608_20830, A0A096F7I3)
  dCTP + H2O + H(+) = dUTP + NH4(+) [RHEA:22680]
Step 2 of 2: dUTP diphosphatase (EC 3.6.1.23). Genes: dut (P608_24800, A0A0E3CAV9)
  dUTP + H2O = dUMP + diphosphate + H(+) [RHEA:10248]

Pathway: dUMP biosynthesis (pyrimidine metabolism) in Comamonas thiooxydans.
